Organism: Eragrostis curvula

Inferred computationally, by protein orthology, from the curated rice pathway; names of forms and residue numbers follow that pathway's proteins.

Steps, following the curated links (steps without a link are placed after those that make their inputs):

Reaction 1: Phenylalanine ammonia-lyase
L-Phe -> NH3 + trans-cinnamate
Takes place in: cytosol
Catalyst: phenylalanine ammonia-lyase, phenylalanine ammonia-lyase activity (EC 4.3.1.24)
Where:
  L-Phe = L-phenylalanine zwitterion
  trans-cinnamate = trans-cinnamic acid
  phenylalanine ammonia-lyase = any of Homologues of phenylalanine ammonia-lyase (LOC_OS04G43760.1), Homologues of phenylalanine ammonia-lyase (LOC_OS02G41680.1), Homologues of phenylalanine ammonia-lyase (LOC_OS04G43800.1), EJB05_20712, EJB05_20710, Homologues of phenylalanine ammonia-lyase (LOC_OS05G35290.1)
  Homologues of phenylalanine ammonia-lyase (LOC_OS04G43760.1) = any of EJB05_38711, EJB05_38697
  Homologues of phenylalanine ammonia-lyase (LOC_OS02G41680.1) = any of EJB05_20714, EJB05_20713
  Homologues of phenylalanine ammonia-lyase (LOC_OS04G43800.1) = any of EJB05_38696, EJB05_38710
  Homologues of phenylalanine ammonia-lyase (LOC_OS05G35290.1) = any of EJB05_06121, EJB05_06122, EJB05_56488
Follows, from another pathway: aromatic amino acid transferase
Next: step 2

Reaction 2: Trans-cinnamate 4-monooxygenase
trans-cinnamate + O2 + NADPH + H+ -> H2O + NADP+ + 4-coumarate
Takes place in: cytosol
Catalyst: Trans-cinnamate 4-monooxygenase., trans-cinnamate 4-monooxygenase activity (EC 1.14.14.91)
Where:
  4-coumarate = trans-4-coumaric acid
  Trans-cinnamate 4-monooxygenase. = any of Homologues of cytochrome P450 (LOC_OS05G25640.1), EJB05_18565
  Homologues of cytochrome P450 (LOC_OS05G25640.1) = any of EJB05_34912, EJB05_34922

Reaction 3: ferulate+coenzyme A+ATP->feruloyl-CoA+AMP+diphosphate
ATP + CoA-SH + ferulate -> AMP + PPi + feruloyl-CoA
Takes place in: cytosol
Catalyst: AMP-binding domain containing protein (LOC_OS02G46970.1), CoA-ligase activity
Where:
  CoA-SH = coenzyme A(4-)
  ferulate = trans-ferulic acid
  feruloyl-CoA = trans-feruloyl-CoA
  AMP-binding domain containing protein (LOC_OS02G46970.1) = any of EJB05_19609, Homologues of 4 coumarate-CoA ligase like 1 (LOC_OS08G14760.1)
  Homologues of 4 coumarate-CoA ligase like 1 (LOC_OS08G14760.1) = any of EJB05_08531, EJB05_55116

Reaction 4: caffeate+coenzyme A+ATP->caffeoyl-CoA+AMP+diphosphate
ATP + CoA-SH + caffeate -> AMP + PPi + caffeoyl-CoA
Takes place in: cytosol
Catalyst: AMP-binding domain containing protein (LOC_OS02G46970.1), CoA-ligase activity
Where:
  caffeate = cis-caffeic acid

Members (17): EJB05_06121, EJB05_06122, EJB05_08531, EJB05_18565, EJB05_19609, EJB05_20710, EJB05_20712, EJB05_20713, EJB05_20714, EJB05_34912, EJB05_34922, EJB05_38696, EJB05_38697, EJB05_38710, EJB05_38711, EJB05_55116, EJB05_56488

Name of the pathway: Suberin biosynthesis
Plant Reactome R-ECU-1119418; GO: suberin biosynthetic process (GO:0010345)

Parent pathway: Secondary metabolism